# Lysine degradation - Gordonia abscondita MP11Mi
KEGG pathway gabs00310
Organism: Gordonia abscondita MP11Mi
Genes are placed on KEGG's reference pathway by orthology. The organism may not use every step.
Only part of this genome's gene assignments is listed here.
Class: Metabolism > Amino acid metabolism

Reactions:
- Crotonoyl-CoA => (S)-3-Hydroxybutanoyl-CoA. (S)-3-Hydroxybutanoyl-CoA <=> Crotonoyl-CoA + H2O (R03026, EC 4.2.1.17). Catalysed by 3-hydroxyacyl-CoA dehydrogenase / enoyl-CoA hydratase / 3-hydroxybutyryl-CoA epimerase: fadJ_2 (MP11Mi_11090).
- (S)-3-Hydroxybutanoyl-CoA <=> Acetoacetyl-CoA. (S)-3-Hydroxybutanoyl-CoA + NAD+ <=> Acetoacetyl-CoA + NADH + H+ (R01975, EC 1.1.1.35). Catalysed by 3-hydroxyacyl-CoA dehydrogenase / enoyl-CoA hydratase / 3-hydroxybutyryl-CoA epimerase: fadJ_2.
- Enzyme N6-(dihydrolipoyl)lysine => Enzyme N6-(lipoyl)lysine. Enzyme N6-(dihydrolipoyl)lysine + NAD+ <=> Enzyme N6-(lipoyl)lysine + NADH + H+ (R07618, EC 1.8.1.4). Catalysed by dihydrolipoyl dehydrogenase: lpdC (MP11Mi_18330).
